Peptidoglycan biosynthesis in Arsenicicoccus cauae
Subsystem of 2663847.3 (emmamglass/ProbioticsAndWomensHealth), a genome-scale metabolic model of Arsenicicoccus cauae. It holds 8 reactions and 13 genes.
The model file names no subsystems; reactions are grouped by the subsystem or pathway that their identifiers have in BiGG, VMH, KEGG or MetaCyc, so a group may be only a fragment of its pathway.
The model names genes by KEGG entries, such as mmc:Mmcs_4665. These are probably homologs, not this organism's own genes.

reaction | equation | compartment | EC | gene rule | PMID
Udp-N-Acetylmuramoyl-L-Alanyl-D-Glutamyl-L-Lysine:Alanyl-D-Alanine Ligase (Adp-Forming) | UDP-N-acetylmuramoyl-L-alanyl-D-glutamyl-L-lysine + ATP + Ala-Ala <=> UDP-N-acetylmuramoyl-L-alanyl-D-glutamyl-L-lysyl-D-alanyl-D-alanine + ADP + Phosphate + H+ | cytosol | 6.3.2.10 | mmc:Mmcs_4665 or upv:EJN92_15375 or hmo:HM1_1592 | -
Undecaprenyl-diphosphate phosphohydrolase | Bactoprenyl diphosphate + H2O => Phosphate + 2 H+ + Undecaprenylphosphate | cytosol | 3.6.1.27 | cmb:CSW64_04910 or avc:NCTC10951_01946 or mmai:sS8_2028 or not:C7W88_11615 or ars:ADJ73_12765 or bop:AXW83_26035 | -
Udpmurac(Oyl-L-Ala-D-Gamma-Glu-L-Lys-D-Ala-D-Ala):Undecaprenyl-Phosphate Phospho-N-Acetylmuramoyl-Pentapeptide-Transferase | Undecaprenylphosphate + UDPMurAc(oyl-L-Ala-D-gamma-Glu-L-Lys-D-Ala-D-Ala) <=> MurAc(oyl-L-Ala-D-gamma-Glu-L-Lys-D-Ala-D-Ala)-diphospho- undecaprenol + UMP | cytosol | 2.7.8.13 | ars:ADJ73_10655 | -
Udp-N-Acetylmuramoyl-L-Alanyl-Gamma-D-Glutamyl-Meso-2,6-Diaminopimeloyl-D-Alanyl-D-Alanine:Undecaprenyl-Phosphate Phospho-N-Acetylmuramoyl-Pentapeptide-Transferase | UDP-N-acetylmuramoyl-L-alanyl-D-glutamyl-6-carboxy-L-lysyl-D-alanyl- D-alanine + Undecaprenylphosphate <=> UMP + Undecaprenyl-diphospho-N-acetylmuramoyl-L-alanyl-D-glutamyl-meso-2-6-diaminopimeloyl-D-alanyl-D-alanine | cytosol | 2.7.8.13 | ars:ADJ73_10655 | -
Udp-N-Acetyl-D-Glucosamine:Undecaprenyl-Diphospho-N-Acetylmuramoyl-L-Alanyl-Gamma-D-Glutamyl-Meso-2,6-Diaminopimeloyl-D-Alanyl-D-Alanine 4-Beta-N-Acetylglucosaminlytransferase | Undecaprenyl-diphospho-N-acetylmuramoyl-L-alanyl-D-glutamyl-meso-2-6-diaminopimeloyl-D-alanyl-D-alanine + UDP-N-acetylglucosamine <=> Undecaprenyl-diphospho-N-acetylmuramoyl--N-acetylglucosamine-L-ala-D-glu-meso-2-6-diaminopimeloyl-D-ala-D-ala + UDP | cytosol | 2.4.1.227 | ars:ADJ73_10670 or rrz:CS378_09840 or lxy:O159_16300 | -
Udp-N-Acetyl-D-Glucosamine:N-Acetyl-Alpha-D-Muramyl(Oyl-L-Ala-Gamma-D-Glu-L-Lys-D-Ala-D-Ala)-Diphosphoundecaprenol 4-Beta-N-Acetylglucosaminlytransferase | MurAc(oyl-L-Ala-D-gamma-Glu-L-Lys-D-Ala-D-Ala)-diphospho- undecaprenol + UDP-N-acetylglucosamine <=> Undecaprenyl-diphospho-N-acetylmuramoyl-(N-acetylglucosamine)-L-alanyl-gamma-D-glutamyl-L-lysyl-D-alanyl-D-alanine + UDP | cytosol | 2.4.1.227 | ars:ADJ73_10670 or rrz:CS378_09840 or lxy:O159_16300 | -
UDP-N-acetylmuramoyl-L-alanyl-D-glutamate:L-lysine ligase | ATP + L-Lysine + UDP-N-acetylmuramoyl-L-alanyl-D-glutamate => UDP-N-acetylmuramoyl-L-alanyl-gamma-D-glutamyl-L-lysine + ADP + Phosphate + H+ | cytosol | 6.3.2.7 | - | -
UDP-N-acetylmuramoyl-L-alanyl-D-glutamyl-L-lysine:alanyl-D-alanine | UDP-N-acetylmuramoyl-L-alanyl-gamma-D-glutamyl-L-lysine + ATP + Ala-Ala => UDPMurAc(oyl-L-Ala-D-gamma-Glu-L-Lys-D-Ala-D-Ala) + ADP + Phosphate + H+ | cytosol | 6.3.2.10 | - | -

Genes: ars:ADJ73_10670, rrz:CS378_09840, lxy:O159_16300, ars:ADJ73_10655, mmc:Mmcs_4665, upv:EJN92_15375, hmo:HM1_1592, cmb:CSW64_04910, avc:NCTC10951_01946, mmai:sS8_2028, not:C7W88_11615, ars:ADJ73_12765, bop:AXW83_26035